A KEGG organism pathway
Organism: Emiliania huxleyi (Eukaryotes > Protists > other Eukaryota > Haptophyta)
Derived from the reference map by orthology, which does not show that the pathway is active here.

## Reaction sequence 1
1) Tetrahydrofolate <=> 5,10-Methylenetetrahydrofolate. 5,10-Methylenetetrahydrofolate + Glycine + H2O <=> Tetrahydrofolate + L-Serine (R00945, EC 2.1.2.1). Catalysed by glycine hydroxymethyltransferase: EMIHUDRAFT_422976, EMIHUDRAFT_424674, EMIHUDRAFT_429491, EMIHUDRAFT_433725, EMIHUDRAFT_455470.
2) 5,10-Methylenetetrahydrofolate <=> 5,10-Methenyltetrahydrofolate. 5,10-Methylenetetrahydrofolate + NADP+ <=> 5,10-Methenyltetrahydrofolate + NADPH (R01220, EC 1.5.1.5). Catalysed by methylenetetrahydrofolate dehydrogenase (NADP+) / methenyltetrahydrofolate cyclohydrolase: EMIHUDRAFT_448747.
3) 5,10-Methenyltetrahydrofolate <=> 10-Formyltetrahydrofolate. 5,10-Methenyltetrahydrofolate + H2O <=> 10-Formyltetrahydrofolate + H+ (R01655, EC 3.5.4.9). Catalysed by methylenetetrahydrofolate dehydrogenase (NADP+) / methenyltetrahydrofolate cyclohydrolase: EMIHUDRAFT_448747.
4) 10-Formyltetrahydrofolate <=> Tetrahydrofolate. Tetrahydrofolate + Formate + ATP <=> ADP + Orthophosphate + 10-Formyltetrahydrofolate (R00943, EC 6.3.4.3). Catalysed by formate--tetrahydrofolate ligase: EMIHUDRAFT_462980.

## Reaction sequence 2 (genes listed for only part of it)
1) L-Methionine => S-Adenosyl-L-methionine. Orthophosphate + Diphosphate + S-Adenosyl-L-methionine <=> ATP + L-Methionine + H2O (R00177, EC 2.5.1.6). Catalysed by S-adenosylmethionine synthetase: EMIHUDRAFT_198673, EMIHUDRAFT_462645.
2) S-Adenosyl-L-methionine => S-Adenosyl-L-homocysteine. S-Adenosyl-L-methionine + DNA cytosine <=> S-Adenosyl-L-homocysteine + 5-Methylcytosine in DNA (R04858, EC 2.1.1.37). Catalysed by DNA (cytosine-5)-methyltransferase 1: EMIHUDRAFT_215571, EMIHUDRAFT_458278.
3) S-Adenosyl-L-homocysteine => L-Homocysteine. S-Adenosyl-L-homocysteine + H2O <=> Adenosine + L-Homocysteine (R00192, EC 3.13.2.1). Catalysed by adenosylhomocysteinase: EMIHUDRAFT_440113, EMIHUDRAFT_440119, EMIHUDRAFT_441258.
4) L-Serine + L-Homocysteine => L-Cystathionine. Reaction R01290. No gene is listed for this step.

## Reaction sequence 3 (genes listed for only part of it)
1) Betaine => N,N-Dimethylglycine. Reaction R02821. No gene is listed for this step.
2) N,N-Dimethylglycine => Sarcosine. N,N-Dimethylglycine + Tetrahydrofolate + Electron-transferring flavoprotein <=> Sarcosine + 5,10-Methylenetetrahydrofolate + Reduced electron-transferring flavoprotein (R01565, EC 1.5.8.4). Catalysed by dimethylglycine dehydrogenase: EMIHUDRAFT_457242.
3) Sarcosine => Glycine. Sarcosine + Tetrahydrofolate + Electron-transferring flavoprotein <=> Glycine + 5,10-Methylenetetrahydrofolate + Reduced electron-transferring flavoprotein (R00611, EC 1.5.8.3). Catalysed by sarcosine dehydrogenase: EMIHUDRAFT_97687.

## Further reactions
- 5,10-Methylenetetrahydrofolate <=> 5,10-Methenyltetrahydrofolate. 5,10-Methylenetetrahydrofolate + NAD+ <=> 5,10-Methenyltetrahydrofolate + NADH (R01218, EC 1.5.1.15). Catalysed by methylenetetrahydrofolate dehydrogenase (NAD+): EMIHUDRAFT_413904, EMIHUDRAFT_78672.
- Betaine aldehyde => Betaine. Betaine aldehyde + NAD+ + H2O <=> Betaine + NADH + 2 H+ (R02565, EC 1.2.1.8). Catalysed by betaine-aldehyde dehydrogenase: EMIHUDRAFT_437142, EMIHUDRAFT_439469.
- Betaine aldehyde => Betaine. Betaine aldehyde + NADP+ + H2O <=> Betaine + NADPH + 2 H+ (R02566, EC 1.2.1.8). Catalysed by betaine-aldehyde dehydrogenase: EMIHUDRAFT_437142, EMIHUDRAFT_439469.
- 5-Methyltetrahydrofolate <=> Tetrahydrofolate. 5-Methyltetrahydrofolate + L-Homocysteine <=> Tetrahydrofolate + L-Methionine (R00946, EC 2.1.1.13). Catalysed by 5-methyltetrahydrofolate--homocysteine methyltransferase: EMIHUDRAFT_242970, EMIHUDRAFT_423073, EMIHUDRAFT_463726.
- Tetrahydrofolate <=> 5,10-Methylenetetrahydrofolate. [Protein]-S8-aminomethyldihydrolipoyllysine + Tetrahydrofolate <=> Dihydrolipoylprotein + 5,10-Methylenetetrahydrofolate + Ammonia (R04125, EC 2.1.2.10). Catalysed by glycine cleavage system T protein (aminomethyltransferase): GDCT1 (EMIHUDRAFT_422537).
- 5,10-Methylenetetrahydrofolate <=> Dihydrofolate. dUMP + 5,10-Methylenetetrahydrofolate <=> Dihydrofolate + dTMP (R02101, EC 2.1.1.45). Catalysed by dihydrofolate reductase / thymidylate synthase: EMIHUDRAFT_451981.
- Dihydrofolate <=> Tetrahydrofolate. Tetrahydrofolate + NAD+ <=> Dihydrofolate + NADH + H+ (R00936, EC 1.5.1.3). Catalysed by dihydrofolate reductase / thymidylate synthase: EMIHUDRAFT_451981.
- Dihydrofolate <=> Tetrahydrofolate. Tetrahydrofolate + NADP+ <=> Dihydrofolate + NADPH + H+ (R00939, EC 1.5.1.3). Catalysed by dihydrofolate reductase / thymidylate synthase: EMIHUDRAFT_451981.
- 5,10-Methylenetetrahydrofolate => 5-Methyltetrahydrofolate. 5-Methyltetrahydrofolate + NAD+ <=> 5,10-Methylenetetrahydrofolate + NADH + H+ (R07168, EC 1.5.1.54). Catalysed by methylenetetrahydrofolate reductase (NADH): EMIHUDRAFT_437840, EMIHUDRAFT_471108.
- 5,10-Methenyltetrahydrofolate => Folinic acid. Folinic acid <=> 5,10-Methenyltetrahydrofolate + H2O (R02300, EC 2.1.2.10). Catalysed by glycine cleavage system T protein (aminomethyltransferase): GDCT1.
- Folinic acid => 5,10-Methenyltetrahydrofolate. ATP + Folinic acid + H+ <=> ADP + Orthophosphate + 5,10-Methenyltetrahydrofolate (R02301, EC 6.3.3.2). Catalysed by 5-formyltetrahydrofolate cyclo-ligase: EMIHUDRAFT_357748, EMIHUDRAFT_365451, EMIHUDRAFT_54227, EMIHUDRAFT_54275.
- 10-Formyltetrahydrofolate <=> Tetrahydrofolate. 10-Formyltetrahydrofolate + 1-(5'-Phosphoribosyl)-5-amino-4-imidazolecarboxamide <=> Tetrahydrofolate + 1-(5'-Phosphoribosyl)-5-formamido-4-imidazolecarboxamide (R04560, EC 2.1.2.3). Catalysed by phosphoribosylaminoimidazolecarboxamide formyltransferase / IMP cyclohydrolase: EMIHUDRAFT_424199.
- Folate => Tetrahydrofolate. Tetrahydrofolate + 2 NAD+ <=> Folate + 2 NADH + 2 H+ (R00937, EC 1.5.1.3). Catalysed by dihydrofolate reductase / thymidylate synthase: EMIHUDRAFT_451981.
- Folate => Tetrahydrofolate. Tetrahydrofolate + 2 NADP+ <=> Folate + 2 NADPH + 2 H+ (R00940, EC 1.5.1.3). Catalysed by dihydrofolate reductase / thymidylate synthase: EMIHUDRAFT_451981.
- Folate <=> Dihydrofolate. Dihydrofolate + NAD+ <=> Folate + NADH + H+ (R02235, EC 1.5.1.3). Catalysed by dihydrofolate reductase / thymidylate synthase: EMIHUDRAFT_451981.
- Folate <=> Dihydrofolate. Dihydrofolate + NADP+ <=> Folate + NADPH + H+ (R02236, EC 1.5.1.3). Catalysed by dihydrofolate reductase / thymidylate synthase: EMIHUDRAFT_451981.

## Other genes on the map
- DLD2 (EMIHUDRAFT_420435): putative Lipoamide dehydrogenase 1 [K00382; EC 1.8.1.4]
- DLD1 (EMIHUDRAFT_442074): putative dihydrolipoamide dehydrogenase 1 [K00382; EC 1.8.1.4]
- EMIHUDRAFT_452415: putative dihydrolipoamide dehydrogenase 1 [K00382; EC 1.8.1.4]
- EMIHUDRAFT_456579: hypothetical protein [K00382; EC 1.8.1.4]
- EMIHUDRAFT_433753: glycine cleavage system protein H [K02437]

Name of this pathway: One carbon pool by folate - Emiliania huxleyi
KEGG pathway ehx00670
Class: Metabolism > Metabolism of cofactors and vitamins

## Modules complete in this genome
- C1-unit interconversion, prokaryotes (M00140)
